A KEGG organism pathway
Organism: Enterobacter kobei ENHKU01 (Prokaryotes > Bacteria > Enterobacteria > Enterobacter)
Genes are placed on KEGG's reference pathway by orthology. The organism may not use every step.
Only part of this genome's gene assignments is listed here.

## Reactions
Benzoyl phosphate => Benzoate. Benzoyl phosphate + H2O <=> Benzoate + Orthophosphate (R01421, EC 3.6.1.7). Catalysed by acylphosphatase: ECENHK_07905.
4-Hydroxyphenylglyoxylate => 4-Hydroxybenzaldehyde. 4-Hydroxyphenylglyoxylate <=> 4-Hydroxybenzaldehyde + CO2 (R02672, EC 4.1.1.7). Catalysed by benzoylformate decarboxylase: ECENHK_05830.
alpha-Oxo-benzeneacetic acid => Benzaldehyde. alpha-Oxo-benzeneacetic acid <=> Benzaldehyde + CO2 (R01764, EC 4.1.1.7). Catalysed by benzoylformate decarboxylase: ECENHK_05830.
Phenol => 4-Hydroxybenzoate. 4-Hydroxybenzoate <=> Phenol + CO2 (R01238, EC 4.1.1.61). Catalysed by vanillate/4-hydroxybenzoate decarboxylase subunit C: ECENHK_17655; flavin prenyltransferase: ECENHK_15635, ECENHK_17660; vanillate/4-hydroxybenzoate decarboxylase subunit D: ECENHK_17650.
Crotonoyl-CoA => (S)-3-Hydroxybutanoyl-CoA. (S)-3-Hydroxybutanoyl-CoA <=> Crotonoyl-CoA + H2O (R03026, EC 4.2.1.17). Catalysed by enoyl-CoA hydratase: ECENHK_10330.
Gallate => 1,2,3-Trihydroxybenzene. Gallate <=> 1,2,3-Trihydroxybenzene + CO2 (R03247, EC 4.1.1.59). Catalysed by gallate decarboxylase subunit C: ECENHK_11240.

This pathway is Aminobenzoate degradation - Enterobacter kobei ENHKU01.
KEGG pathway eno00627
Class: Metabolism > Xenobiotics biodegradation and metabolism
